UMP biosynthesis via salvage pathway in Thermovirga lienii DSM 17291

Class: Pyrimidine metabolism. Proteins placed by automatic annotation (unreviewed entries).

Sub-pathway: UMP from uracil
Step 1 of 1: uracil phosphoribosyltransferase (EC 2.4.2.9). Genes: upp (Tlie_1058, G7VA91)
  UMP + diphosphate = 5-phospho-alpha-D-ribose 1-diphosphate + uracil [RHEA:13017]
